A KEGG organism pathway
Organism: Xanthomonas tesorieronis (Prokaryotes > Bacteria > other Gammaproteobacteria > Xanthomonas)
The steps and any description are KEGG's general ones. This genome's genes are matched to them by orthology.
Only part of this genome's gene assignments is listed here.

Reactions
Quinolinate => Nicotinate D-ribonucleotide. Nicotinate D-ribonucleotide + Diphosphate + CO2 <=> Quinolinate + 5-Phospho-alpha-D-ribose 1-diphosphate (R03348, EC 2.4.2.19). Catalysed by nicotinate-nucleotide pyrophosphorylase (carboxylating): nadC (AB3X08_08935).
Nicotinate D-ribonucleotide <=> Deamino-NAD+. ATP + Nicotinate D-ribonucleotide <=> Diphosphate + Deamino-NAD+ (R03005, EC 2.7.7.1, 2.7.7.18). Catalysed by nicotinate-nucleotide adenylyltransferase: nadD (AB3X08_14475); bifunctional NMN adenylyltransferase/nudix hydrolase: AB3X08_03865.
Nicotinate D-ribonucleotide <=> Nicotinate. Nicotinate D-ribonucleotide + Diphosphate + ADP + Orthophosphate <=> Nicotinate + 5-Phospho-alpha-D-ribose 1-diphosphate + ATP + H2O + H+ (R01724, EC 6.3.4.21). Catalysed by nicotinate phosphoribosyltransferase: pncB (AB3X08_18310).
Nicotinate D-ribonucleotide => Nicotinate D-ribonucleoside. Nicotinate D-ribonucleotide + H2O <=> Nicotinate D-ribonucleoside + Orthophosphate (R03346, EC 3.1.3.5). Catalysed by 5'/3'-nucleotidase: surE (AB3X08_12615).
Deamino-NAD+ => Nicotinate D-ribonucleotide. Deamino-NAD+ + H2O <=> AMP + Nicotinate D-ribonucleotide (R03004, EC 3.6.1.22, 3.6.1.9). Catalysed by NAD+ diphosphatase: nudC (AB3X08_19935); nucleoside triphosphate diphosphatase: mazG (AB3X08_06630).
NAD+ => Nicotinamide D-ribonucleotide. NAD+ + H2O <=> AMP + Nicotinamide D-ribonucleotide (R00103, EC 3.6.1.22, 3.6.1.9). Catalysed by NAD+ diphosphatase: nudC; nucleoside triphosphate diphosphatase: mazG.
Nicotinamide D-ribonucleotide <=> NAD+. ATP + Nicotinamide D-ribonucleotide <=> Diphosphate + NAD+ (R00137, EC 2.7.7.1, 2.7.7.18). Catalysed by nicotinate-nucleotide adenylyltransferase: nadD; bifunctional NMN adenylyltransferase/nudix hydrolase: AB3X08_03865.
NAD+ <=> NADP+. NADPH + NAD+ + H+ <=> NADP+ + NADH + H+ (R13176, EC 7.1.1.1). Catalysed by proton-translocating NAD(P)+ transhydrogenase subunit beta: AB3X08_03795.
Nicotinamide D-ribonucleotide => Nicotinamide-beta-riboside. Nicotinamide D-ribonucleotide + H2O <=> Nicotinamide-beta-riboside + Orthophosphate (R02323, EC 3.1.3.5). Catalysed by 5'/3'-nucleotidase: surE.

The pathway described above: Nicotinate and nicotinamide metabolism - Xanthomonas tesorieronis
KEGG pathway xts00760
Class: Metabolism > Metabolism of cofactors and vitamins
